MapMan bin: Phytohormone action > brassinosteroid
Species: Oropetium thomaeum
Database: MapMan bin assignment (PLAZA 5.0)
Identifier: 11.3
Parent bin: Phytohormone action
Child terms with annotated genes: Phytohormone action > brassinosteroid > biosynthesis (6); Phytohormone action > brassinosteroid > perception and signal transduction (26); Phytohormone action > brassinosteroid > conjugation and degradation (4)

Phytohormone action > brassinosteroid > biosynthesis (6):
Ot_Chr2_g10983 Ot_Chr3_g12805 Ot_Chr3_g22974 Ot_Chr4_g08500 Ot_Chr4_gn35161 Ot_Chr5_g03196

Phytohormone action > brassinosteroid > perception and signal transduction (26):
Ot_Chr10_gn30031, Ot_Chr1_g02544, Ot_Chr1_g18991, Ot_Chr1_g20108, Ot_Chr1_gn30935, Ot_Chr1_gn31034, Ot_Chr1_gn31244, Ot_Chr2_g05673, Ot_Chr2_g17679, Ot_Chr2_g25302, Ot_Chr2_gn32908, Ot_Chr3_g07280, Ot_Chr3_g17889, Ot_Chr3_g17937, Ot_Chr3_g17951, Ot_Chr3_g19478, Ot_Chr3_g26323, Ot_Chr4_g23675, Ot_Chr4_gn35312, Ot_Chr4_gn35531, Ot_Chr5_g15510, Ot_Chr6_g27418, Ot_Chr7_g16646, Ot_Chr9_g23236, Ot_Chr9_gn39698,
Ot_Un91_g02135

Phytohormone action > brassinosteroid > conjugation and degradation (4):
Ot_Chr1_g18860, Ot_Chr2_gn32860, Ot_Chr3_g07269, Ot_Chr7_g10356
